Vitamin B6 metabolism - Thermosipho ferrireducens
KEGG pathway tfe00750
Organism: Thermosipho ferrireducens (Prokaryotes > Bacteria > Thermotogota > Thermosipho)
Derived from the reference map by orthology, which does not show that the pathway is active here.
Class: Metabolism > Metabolism of cofactors and vitamins

[Reactions]
D-Ribose 5-phosphate + D-Glyceraldehyde 3-phosphate + L-Glutamine => Pyridoxal phosphate. D-Ribose 5-phosphate + D-Glyceraldehyde 3-phosphate + L-Glutamine <=> Pyridoxal phosphate + L-Glutamate + 3 H2O + Orthophosphate (R10089, EC 4.3.3.6). Catalysed by pyridoxal 5'-phosphate synthase pdxS subunit: pdxS (JYK00_00935); pyridoxal 5'-phosphate synthase pdxT subunit: pdxT (JYK00_00940).
O-Phospho-4-hydroxy-L-threonine => 4-Hydroxy-L-threonine. O-Phospho-4-hydroxy-L-threonine + H2O <=> 4-Hydroxy-L-threonine + Orthophosphate (R05086, EC 4.2.3.1). Catalysed by threonine synthase: thrC (JYK00_05505).

[Modules complete in this genome]
Pyridoxal phosphate biosynthesis, R5P + glyceraldehyde-3P + glutamine => pyridoxal-P (M00916)
